Pathway: Riboflavin metabolism - Nitrogeniibacter mangrovi
KEGG pathway azq00740
Organism: Nitrogeniibacter mangrovi (Prokaryotes > Bacteria > Betaproteobacteria > Nitrogeniibacter)
The steps and any description are KEGG's general ones. This genome's genes are matched to them by orthology.
Class: Metabolism > Metabolism of cofactors and vitamins

Riboflavin biosynthesis, plants and bacteria, GTP => riboflavin/FMN/FAD (module M00125, partly present)
1. GTP => 2,5-Diamino-6-(5-phospho-D-ribosylamino)pyrimidin-4(3H)-one. GTP + 4 H2O <=> Formate + 2,5-Diamino-6-(5-phospho-D-ribosylamino)pyrimidin-4(3H)-one + 2 Orthophosphate (R00425, EC 3.5.4.25). Catalysed by GTP cyclohydrolase II: ribA (G3580_01675); 3,4-dihydroxy 2-butanone 4-phosphate synthase / GTP cyclohydrolase II: ribB (G3580_02080).
2. 2,5-Diamino-6-(5-phospho-D-ribosylamino)pyrimidin-4(3H)-one => 5-Amino-6-(5'-phosphoribosylamino)uracil. 2,5-Diamino-6-(5-phospho-D-ribosylamino)pyrimidin-4(3H)-one + H2O <=> 5-Amino-6-(5'-phosphoribosylamino)uracil + Ammonia (R03459, EC 3.5.4.26). Catalysed by diaminohydroxyphosphoribosylaminopyrimidine deaminase / 5-amino-6-(5-phosphoribosylamino)uracil reductase: ribD (G3580_13115).
3. 5-Amino-6-(5'-phosphoribosylamino)uracil => 5-Amino-6-(5'-phospho-D-ribitylamino)uracil. 5-Amino-6-(5'-phospho-D-ribitylamino)uracil + NADP+ <=> 5-Amino-6-(5'-phosphoribosylamino)uracil + NADPH + H+ (R03458, EC 1.1.1.193). Catalysed by diaminohydroxyphosphoribosylaminopyrimidine deaminase / 5-amino-6-(5-phosphoribosylamino)uracil reductase: ribD.
4. 5-Amino-6-(5'-phospho-D-ribitylamino)uracil => 5-Amino-6-(1-D-ribitylamino)uracil. Reaction R07280. No gene is listed for this step.
5. New starting compound: D-Ribulose 5-phosphate => L-3,4-Dihydroxybutan-2-one 4-phosphate. D-Ribulose 5-phosphate <=> L-3,4-Dihydroxybutan-2-one 4-phosphate + Formate (R07281, EC 4.1.99.12). Catalysed by 3,4-dihydroxy 2-butanone 4-phosphate synthase / GTP cyclohydrolase II: ribB.
6. 5-Amino-6-(1-D-ribitylamino)uracil + L-3,4-Dihydroxybutan-2-one 4-phosphate => 6,7-Dimethyl-8-(D-ribityl)lumazine. 5-Amino-6-(1-D-ribitylamino)uracil + L-3,4-Dihydroxybutan-2-one 4-phosphate <=> 6,7-Dimethyl-8-(D-ribityl)lumazine + 2 H2O + Orthophosphate (R04457, EC 2.5.1.78). Catalysed by 6,7-dimethyl-8-ribityllumazine synthase: G3580_02075.
7. 6,7-Dimethyl-8-(D-ribityl)lumazine => Riboflavin. 2 6,7-Dimethyl-8-(D-ribityl)lumazine <=> Riboflavin + 5-Amino-6-(1-D-ribitylamino)uracil (R00066, EC 2.5.1.9). Catalysed by riboflavin synthase: G3580_02085.
8. Riboflavin => FMN. ATP + Riboflavin <=> ADP + FMN (R00549, EC 2.7.1.26). Catalysed by riboflavin kinase / FMN adenylyltransferase: G3580_14205.
9. FMN => FAD. ATP + FMN <=> Diphosphate + FAD (R00161, EC 2.7.7.2). Catalysed by riboflavin kinase / FMN adenylyltransferase: G3580_14205.

Further reactions
* Reduced FMN => Dimethylbenzimidazole. Reduced FMN + Oxygen <=> Dimethylbenzimidazole + D-Erythrose 4-phosphate + H2O (R09083, EC 1.13.11.79). Catalysed by 5,6-dimethylbenzimidazole synthase: bluB (G3580_05625).
* Dimethylallyl diphosphate => Dimethylallyl phosphate. Dimethylallyl diphosphate + H2O <=> Dimethylallyl phosphate + Orthophosphate (R12896, EC 3.6.1.-). Catalysed by ADP-ribose diphosphatase: G3580_08670.
